# Toluene degradation - Sulfurisphaera ohwakuensis
KEGG pathway soh00623
Organism: Sulfurisphaera ohwakuensis (Prokaryotes > Archaea > Thermoproteota > Sulfurisphaera)
Projected from a reference pathway through KEGG orthologs, so not all of it need apply to this organism.
Class: Metabolism > Xenobiotics biodegradation and metabolism

Reactions:
- 3-Chloro-2-methyldienelactone => 3-Chloro-2-methylmaleylacetate. 3-Chloro-2-methyldienelactone + H2O <=> 3-Chloro-2-methylmaleylacetate (R09220, EC 3.1.1.45). Catalysed by carboxymethylenebutenolidase: D1869_13675.
- 2-Chloro-5-methyl-cis-dienelactone => 2-Chloro-5-methylmaleylacetate. 2-Chloro-5-methyl-cis-dienelactone + H2O <=> 2-Chloro-5-methylmaleylacetate (R09222, EC 3.1.1.45). Catalysed by carboxymethylenebutenolidase: D1869_13675.
